# Cell wall organisation > cutin and suberin > cuticular lipid formation > monoacylglyceryl ester monomer biosynthesis

Organism: Arabidopsis thaliana
Source: MapMan bin assignment (MapMan store resource 532)

Cell wall organisation > cutin and suberin > cuticular lipid formation > monoacylglyceryl ester monomer biosynthesis > cutin sn-glycerol-3-phosphate acyltransferase (3):
GPAT4 GPAT6 GPAT8

Cell wall organisation > cutin and suberin > cuticular lipid formation > monoacylglyceryl ester monomer biosynthesis > suberin sn-glycerol-3-phosphate acyltransferase (2):
GPAT5, GPAT7

Identifier: 21.9.1.5
Parent bin: Cell wall organisation > cutin and suberin > cuticular lipid formation
Child terms with annotated genes: Cell wall organisation > cutin and suberin > cuticular lipid formation > monoacylglyceryl ester monomer biosynthesis > cutin sn-glycerol-3-phosphate acyltransferase (3); Cell wall organisation > cutin and suberin > cuticular lipid formation > monoacylglyceryl ester monomer biosynthesis > suberin sn-glycerol-3-phosphate acyltransferase (2)
